A KEGG organism pathway
Organism: Microcebus murinus (gray mouse lemur) (Eukaryotes > Animals > Mammals > Primates)
The steps and any description are KEGG's general ones. This genome's genes are matched to them by orthology.

## Genes
* CFTR (105869370): cystic fibrosis transmembrane conductance regulator isoform X1 [K05031; EC 5.6.1.6]
* ABCC8 (105879980): ATP-binding cassette subfamily C (CFTR/MRP) member 8 [K05032]
* ABCC9 (105882788): ATP-binding cassette subfamily C (CFTR/MRP) member 9 [K05033]
* ABCA1 (105855724): ATP-binding cassette sub-family A member 1 isoform X1 [K05641]
* ABCA2 (105882222): ATP-binding cassette, subfamily A (ABC1), member 2 [K05642]
* 105859734: ATP-binding cassette sub-family A member 17-like isoform X1 [K05643]
* ABCA4 (105885749): ATP-binding cassette, subfamily A (ABC1), member 4 [K05644]
* ABCA7 (105860768): ATP-binding cassette, subfamily A (ABC1), member 7 [K05645]
* ABCA12 (105867035): ATP-binding cassette, subfamily A (ABC1), member 12 [K05646]
* ABCA13 (105855179): ATP binding cassette, subfamily A (ABC1), member 13 [K05647]
* ABCA5 (105861677): ATP-binding cassette, subfamily A (ABC1), member 5 [K05648]
* ABCA6 (105861674): ATP-binding cassette, subfamily A (ABC1), member 6 [K05649]
* ABCA8 (105861676): ATP-binding cassette, subfamily A (ABC1), member 8 [K05650]
* ABCA9 (105861675): ATP-binding cassette, subfamily A (ABC1), member 9 [K05651]
* ABCA10 (105861672): ATP-binding cassette, subfamily A (ABC1), member 10 [K05652]
* TAP1 (105886022): antigen peptide transporter 1 isoform X1 [K05653; EC 7.4.2.14]
* TAP2 (105886025): antigen peptide transporter 2 [K05654; EC 7.4.2.14]
* ABCB8 (105883172): ATP-binding cassette, subfamily B (MDR/TAP), member 8 [K05655]
* ABCB9 (105880875): ATP-binding cassette sub-family B member 9 isoform X1 [K05656]
* ABCB10 (105871155): ATP-binding cassette, subfamily B (MDR/TAP), member 10 [K05657]
* ABCB1 (105879365): multidrug resistance protein 1 [K05658; EC 7.6.2.2]
* ABCB4 (105879325): phosphatidylcholine translocator ABCB4 isoform X1 [K05659; EC 7.6.2.2]
* ABCB5 (105880175): ATP-binding cassette, subfamily B (MDR/TAP), member 5 [K05660]
* ABCB6 (105857670): ATP-binding cassette, subfamily B (MDR/TAP), member 6 [K05661]
* ABCB7 (105866152): ATP-binding cassette, subfamily B (MDR/TAP), member 7 [K05662]
* ABCB11 (105880681): bile salt export pump [K05664]
* ABCC1 (105885339): multidrug resistance-associated protein 1 isoform X1 [K05665; EC 7.6.2.3]
* ABCC2 (105873414): canalicular multispecific organic anion transporter 1 [K05666]
* ABCC3 (105885123): canalicular multispecific organic anion transporter 2 isoform X1 [K05667]
* ABCC5 (105855779): ATP-binding cassette, subfamily C (CFTR/MRP), member 5 [K05668]
* ABCC6 (105885340): ATP-binding cassette, subfamily C (CFTR/MRP), member 6 [K05669]
* 105883091: ATP-binding cassette, subfamily C (CFTR/MRP), member 13 [K05670]
* ABCC11 (105884764): ATP-binding cassette, subfamily C (CFTR/MRP), member 11 [K05671]
* ABCC12 (105884767): ATP-binding cassette, subfamily C (CFTR/MRP), member 12 [K05672]
* ABCC4 (105874161): multidrug resistance-associated protein 4 isoform X1 [K05673]
* ABCC10 (105875818): ATP-binding cassette, subfamily C (CFTR/MRP), member 10 [K05674]
* ABCD1 (105867309): ATP-binding cassette, subfamily D (ALD), member 1 [K05675; EC 7.6.2.4]
* ABCD2 (105880998): ATP-binding cassette, subfamily D (ALD), member 2 [K05676; EC 7.6.2.4]
* ABCD3 (105885753): ATP-binding cassette, subfamily D (ALD), member 3 [K05677; EC 7.6.2.4]
* ABCD4 (105858662): ATP-binding cassette sub-family D member 4 isoform X1 [K05678; EC 7.6.2.8]
* ABCG1 (105863082): ATP-binding cassette, subfamily G (WHITE), member 1 [K05679]
* ABCG4 (105876017): ATP-binding cassette, subfamily G (WHITE), member 4 [K05680]
* ABCG2 (105876362): ATP-binding cassette sub-family G member 2 [K05681]
* ABCG5 (105866816): ATP-binding cassette sub-family G member 5 [K05683]
* ABCG8 (105866808): ATP-binding cassette sub-family G member 8 isoform X3 [K05684]
* DEFB1 (109729779): beta-defensin 1 [K23125]
* 109729780: beta-defensin 1 [K23125]

The pathway described above: ABC transporters - Microcebus murinus (gray mouse lemur)
KEGG pathway mmur02010
Class: Environmental Information Processing > Membrane transport
